Cholesterol biosynthesis III (via desmosterol)

Organism: Trifolium pratense
Source: Plant Reactome R-TPR-1119439; GO: obsolete cholesterol biosynthetic process via desmosterol (GO:0033489)

Inferred computationally, by protein orthology, from the curated rice pathway; names of forms and residue numbers follow that pathway's proteins.

Part of: Fatty acid and lipid metabolism

Steps, following the curated links (steps without a link are placed after those that make their inputs):

Step 1. 4,4-dimethyl-5alpha-cholesta-8,24-dien-3-beta-ol+NAD(P)H+O2->4alpha-hydroxymethyl-4beta-methyl-5alpha-cholesta-8,24-dien-3beta-ol+NAD(P)++H2O
4,4-dimethyl-5alpha-cholesta-8,24-dien-3-beta-ol + NAD(P)H + O2 -> 4alpha-hydroxymethyl-4beta-methyl-5alpha-cholesta-8,24-dien-3beta-ol + NAD(P)+ + H2O
Takes place in: cytosol
Where:
  NAD(P)H = any of NADH, NADPH
  NAD(P)+ = any of NAD+, NADP+
Next: step 2

Step 2. 4alpha-hydroxymethyl-4beta-methyl-5alpha-cholesta-8,24-dien-3beta-ol+NAD(P)H+O2->4alpha-formyl-4beta-methyl-5alpha-cholesta-8,24-dien-3beta-ol+NAD(P)++H2O
4alpha-hydroxymethyl-4beta-methyl-5alpha-cholesta-8,24-dien-3beta-ol + O2 + NAD(P)H -> 4alpha-formyl-4beta-methyl-5alpha-cholesta-8,24-dien-3beta-ol + NAD(P)+ + 2 H2O
Takes place in: cytosol
Next: step 3

Step 3. 4alpha-formyl-4beta-methyl-5alpha-cholesta-8,24-dien-3beta-ol+NAD(P)H+O2->4alpha-carboxy-4beta-methyl-5alpha-cholesta-8,24-dien-3beta-ol+NAD(P)++H2O
4alpha-formyl-4beta-methyl-5alpha-cholesta-8,24-dien-3beta-ol + NAD(P)H + O2 -> 4alpha-carboxy-4beta-methyl-5alpha-cholesta-8,24-dien-3beta-ol + NAD(P)+ + H2O
Takes place in: cytosol
Catalysed by: Tp57577_TGAC_v2_gene4420, C-4 methylsterol oxidase activity (EC 1.14.18.9)

Step 4. 4-alpha-methyl zymosterol+NAD(P)H+O2->4alpha-hydroxymethyl-5alpha-cholesta-8,24-dien-3beta-ol+NAD(P)++H2O
4-alpha-methyl zymosterol + NAD(P)H + O2 -> 4alpha-hydroxymethyl-5alpha-cholesta-8,24-dien-3beta-ol + NAD(P)+ + H2O
Takes place in: cytosol
Next: step 5

Step 5. 4alpha-hydroxymethyl-5alpha-cholesta-8,24-dien-3beta-ol+NAD(P)H+O2->4alpha-formyl-5alpha-cholesta-8,24-dien-3beta-ol+NAD(P)++H2O
4alpha-hydroxymethyl-5alpha-cholesta-8,24-dien-3beta-ol + NAD(P)H + O2 -> 4alpha-formyl-5alpha-cholesta-8,24-dien-3beta-ol + NAD(P)+ + 2 H2O
Takes place in: cytosol
Next: step 6

Step 6. 4alpha-formyl-5alpha-cholesta-8,24-dien-3beta-ol+NAD(P)H+O2->4alpha-carboxy-5alpha-cholesta-8,24-dien-3beta-ol+NAD(P)++H2O
4alpha-formyl-5alpha-cholesta-8,24-dien-3beta-ol + NAD(P)H + O2 -> 4alpha-carboxy-5alpha-cholesta-8,24-dien-3beta-ol + NAD(P)+ + H2O
Takes place in: cytosol

Step 7. Farnesyl-diphosphate farnesyltransferase
FAPP -> PPi + PSQPP
Takes place in: cytosol
Catalysed by: LOC123912688, obsolete farnesyl-diphosphate farnesyltransferase activity (EC 2.5.1.21)
Where:
  FAPP = 2-trans,6-trans-farnesyl diphosphate(3-)
  PSQPP = presqualene diphosphate
Next: step 8

Step 8. presqualene diphosphate+NAD(P)H->squalene+NAD(P)++diphosphate
PSQPP + NAD(P)H -> SQNE + NAD(P)+ + PPi
Takes place in: cytosol
Catalysed by: LOC123912688, obsolete farnesyl-diphosphate farnesyltransferase activity (EC 2.5.1.21)
Where:
  SQNE = squalene

Step 9. zymosterol->5alpha-cholesta-7,24-dien-3beta-ol
ZSOL -> 5alpha-cholesta-7,24-dien-3beta-ol
Takes place in: cytosol
Catalysed by: Homologues of 3-beta-hydroxysteroid-Delta-isomerase (LOC_OS01G01369.1), cholestenol delta-isomerase activity (EC 5.3.3.5)
Where:
  ZSOL = zymosterol
  Homologues of 3-beta-hydroxysteroid-Delta-isomerase (LOC_OS01G01369.1) = any of Tp57577_TGAC_v2_gene21858, LOC123884162

Members (4): LOC123884162, LOC123912688, Tp57577_TGAC_v2_gene21858, Tp57577_TGAC_v2_gene4420